phaeogem Chordaria linearis: ketogenesis
Organism: Chordaria linearis
3 reactions and 11 genes.

reaction | equation | compartment | EC | gene rule | PMID
Acetyl-CoA:acetyl-CoA C-acetyltransferase | 2 acetyl-CoA ⇌ acetoacetyl-CoA + coenzyme A | cytosol | - | (C_linearis_contig2_4725_1) or (C_linearis_contig11_1278_1) or (C_linearis_contig66_13894_1) or (C_linearis_contig10_625_1) or (C_linearis_contig4_9946_1) | -
(S)-3-Hydroxy-3-methylglutaryl-CoA acetoacetyl-CoA-lyase | acetoacetyl-CoA + H2O + acetyl-CoA ⇌ H+ + coenzyme A + (S)-3-hydroxy-3-methylglutaryl-CoA | cytosol | - | (C_linearis_contig2_4990_1 and C_linearis_contig38_9537_1) or (C_linearis_contig38_9537_1) or (C_linearis_contig2_4990_1) or (C_linearis_contig28_7132_1) or (C_linearis_contig51_11980_1) | -
(S)-3-Hydroxy-3-methylglutaryl-CoA acetoacetate-lyase | (S)-3-hydroxy-3-methylglutaryl-CoA → acetoacetate + acetyl-CoA | cytosol | - | (C_linearis_contig61_13450_1) or (C_linearis_contig20_5017_1) | -